One subsystem of Gut microbiome atlas model msp_0933, a genome-scale metabolic model of unclassified Blautia (metagenomic species pangenome msp_0933): 161 reactions.
The model file names no subsystems; reactions are grouped by the subsystem or pathway that their identifiers have in BiGG, VMH, KEGG or MetaCyc, so a group may be only a fragment of its pathway.

- Cl- [boundary] <=> Cl- [cytosol]. t_Cl, no gene assigned.
- Sulfate [boundary] <=> Sulfate [cytosol]. t_Sulfate, no gene assigned.
- Cu2+ [boundary] <=> Cu2+ [cytosol]. t_Cu2+, no gene assigned.
- Mg [boundary] <=> Mg [cytosol]. t_Mg, no gene assigned.
- Ca2+ [boundary] <=> Ca2+ [cytosol]. t_Ca2+, no gene assigned.
- NH3 [boundary] <=> NH3 [cytosol]. t_NH3, no gene assigned.
- H2O [boundary] <=> H2O [cytosol]. t_H2O, no gene assigned.
- Biomass [boundary] <=> Biomass [cytosol]. t_Biomass, no gene assigned.
- Butyrate [boundary] <=> Butyrate [cytosol]. t_Butyrate, no gene assigned.
- D-Lactate [boundary] <=> D-Lactate [cytosol]. t_D-Lactate, no gene assigned.
- Ethanol [boundary] <=> Ethanol [cytosol]. t_Ethanol, no gene assigned.
- Formate [boundary] <=> Formate [cytosol]. t_Formate, no gene assigned.
- H2 [boundary] <=> H2 [cytosol]. t_H2, no gene assigned.
- L-Lactate [boundary] <=> L-Lactate [cytosol]. t_L-Lactate, no gene assigned.
- Nitrite [boundary] <=> Nitrite [cytosol]. t_Nitrite, no gene assigned.
- Phosphate [boundary] <=> Phosphate [cytosol]. t_Phosphate, no gene assigned.
- Propionate [boundary] <=> Propionate [cytosol]. t_Propionate, no gene assigned.
- O2 [boundary] <=> O2 [cytosol]. t_O2, no gene assigned.
- D-Glucose [boundary] <=> D-Glucose [cytosol]. t_D-Glucose, no gene assigned.
- CO2 [boundary] <=> CO2 [cytosol]. t_CO2, no gene assigned.
- Acetate [boundary] <=> Acetate [cytosol]. t_Acetate, no gene assigned.
- Succinate [boundary] <=> Succinate [cytosol]. t_Succinate, no gene assigned.
- H2S [boundary] <=> H2S [cytosol]. t_H2S, no gene assigned.
- Fe2+ [boundary] <=> Fe2+ [cytosol]. t_Fe2, no gene assigned.
- fe3 [boundary] <=> fe3 [cytosol]. t_fe3, no gene assigned.
- Acetaldehyde [boundary] <=> Acetaldehyde [cytosol]. t_Acetaldehyde, no gene assigned.
- Adenosine [boundary] <=> Adenosine [cytosol]. t_Adenosine, no gene assigned.
- AMP [boundary] <=> AMP [cytosol]. t_AMP, no gene assigned.
- Amylotriose [boundary] <=> Amylotriose [cytosol]. t_Amylotriose, no gene assigned.
- BIOT [boundary] <=> BIOT [cytosol]. t_BIOT, no gene assigned.
- Cytidine [boundary] <=> Cytidine [cytosol]. t_Cytidine, no gene assigned.
- Cytosine [boundary] <=> Cytosine [cytosol]. t_Cytosine, no gene assigned.
- D-Alanine [boundary] <=> D-Alanine [cytosol]. t_DAlanine, no gene assigned.
- Deoxyadenosine [boundary] <=> Deoxyadenosine [cytosol]. t_Deoxyadenosine, no gene assigned.
- Deoxycytidine [boundary] <=> Deoxycytidine [cytosol]. t_Deoxycytidine, no gene assigned.
- Deoxyguanosine [boundary] <=> Deoxyguanosine [cytosol]. t_Deoxyguanosine, no gene assigned.
- Deoxyinosine [boundary] <=> Deoxyinosine [cytosol]. t_Deoxyinosine, no gene assigned.
- Deoxyuridine [boundary] <=> Deoxyuridine [cytosol]. t_Deoxyuridine, no gene assigned.
- D-Ribose [boundary] <=> D-Ribose [cytosol]. t_DRibose, no gene assigned.
- D-Serine [boundary] <=> D-Serine [cytosol]. t_DSerine, no gene assigned.
- Glycerol [boundary] <=> Glycerol [cytosol]. t_Glycerol, no gene assigned.
- GSH [boundary] <=> GSH [cytosol]. t_GSH, no gene assigned.
- Guanine [boundary] <=> Guanine [cytosol]. t_Guanine, no gene assigned.
- H2S2O3 [boundary] <=> H2S2O3 [cytosol]. t_H2S2O3, no gene assigned.
- Heme [boundary] <=> Heme [cytosol]. t_Heme, no gene assigned.
- Homocysteine [boundary] <=> Homocysteine [cytosol]. t_Homocysteine, no gene assigned.
- HYXN [boundary] <=> HYXN [cytosol]. t_HYXN, no gene assigned.
- Inosine [boundary] <=> Inosine [cytosol]. t_Inosine, no gene assigned.
- LACT [boundary] <=> LACT [cytosol]. t_LACT, no gene assigned.
- L-Alanine [boundary] <=> L-Alanine [cytosol]. t_LAlanine, no gene assigned.
- L-Arabinose [boundary] <=> L-Arabinose [cytosol]. t_LArabinose, no gene assigned.
- L-Arginine [boundary] <=> L-Arginine [cytosol]. t_LArginine, no gene assigned.
- L-Asparagine [boundary] <=> L-Asparagine [cytosol]. t_LAsparagine, no gene assigned.
- L-Aspartate [boundary] <=> L-Aspartate [cytosol]. t_LAspartate, no gene assigned.
- L-Cysteine [boundary] <=> L-Cysteine [cytosol]. t_LCysteine, no gene assigned.
- L-Glutamate [boundary] <=> L-Glutamate [cytosol]. t_LGlutamate, no gene assigned.
- L-Glutamine [boundary] <=> L-Glutamine [cytosol]. t_LGlutamine, no gene assigned.
- L-Histidine [boundary] <=> L-Histidine [cytosol]. t_LHistidine, no gene assigned.
- L-Inositol [boundary] <=> L-Inositol [cytosol]. t_LInositol, no gene assigned.
- L-Isoleucine [boundary] <=> L-Isoleucine [cytosol]. t_LIsoleucine, no gene assigned.
- L-Leucine [boundary] <=> L-Leucine [cytosol]. t_LLeucine, no gene assigned.
- L-Lysine [boundary] <=> L-Lysine [cytosol]. t_LLysine, no gene assigned.
- L-Methionine [boundary] <=> L-Methionine [cytosol]. t_LMethionine, no gene assigned.
- L-Phenylalanine [boundary] <=> L-Phenylalanine [cytosol]. t_LPhenylalanine, no gene assigned.
- L-Threonine [boundary] <=> L-Threonine [cytosol]. t_LThreonine, no gene assigned.
- L-Tryptophan [boundary] <=> L-Tryptophan [cytosol]. t_LTryptophan, no gene assigned.
- L-Tyrosine [boundary] <=> L-Tyrosine [cytosol]. t_LTyrosine, no gene assigned.
- L-Valine [boundary] <=> L-Valine [cytosol]. t_LValine, no gene assigned.
- Maltose [boundary] <=> Maltose [cytosol]. t_Maltose, no gene assigned.
- Niacin [boundary] <=> Niacin [cytosol]. t_Niacin, no gene assigned.
- Ornithine [boundary] <=> Ornithine [cytosol]. t_Ornithine, no gene assigned.
- PPi [boundary] <=> PPi [cytosol]. t_PPi, no gene assigned.
- Pyridoxol [boundary] <=> Pyridoxol [cytosol]. t_Pyridoxol, no gene assigned.
- XAN [boundary] <=> XAN [cytosol]. t_XAN, no gene assigned.
- 5'-Deoxyadenosine [boundary] <=> 5'-Deoxyadenosine [cytosol]. t_5Deoxyadenosine, no gene assigned.
- Acetoacetate [boundary] <=> Acetoacetate [cytosol]. t_Acetoacetate, no gene assigned.
- Calomide [boundary] <=> Calomide [cytosol]. t_Calomide, no gene assigned.
- Cbl [boundary] <=> Cbl [cytosol]. t_Cbl, no gene assigned.
- Citrate [boundary] <=> Citrate [cytosol]. t_Citrate, no gene assigned.
- Cys-Gly [boundary] <=> Cys-Gly [cytosol]. t_CysGly, no gene assigned.
- Glycine [boundary] <=> Glycine [cytosol]. t_Glycine, no gene assigned.
- Glycolaldehyde [boundary] <=> Glycolaldehyde [cytosol]. t_Glycolaldehyde, no gene assigned.
- L-Proline [boundary] <=> L-Proline [cytosol]. t_LProline, no gene assigned.
- Maltohexaose [boundary] <=> Maltohexaose [cytosol]. t_Maltohexaose, no gene assigned.
- Methanol [boundary] <=> Methanol [cytosol]. t_Methanol, no gene assigned.
- N-Acetyl-D-glucosamine [boundary] <=> N-Acetyl-D-glucosamine [cytosol]. t_NAcetylDglucosamine, no gene assigned.
- PM [boundary] <=> PM [cytosol]. t_PM, no gene assigned.
- Putrescine [boundary] <=> Putrescine [cytosol]. t_Putrescine, no gene assigned.
- Pyridoxal [boundary] <=> Pyridoxal [cytosol]. t_Pyridoxal, no gene assigned.
- Riboflavin [boundary] <=> Riboflavin [cytosol]. t_Riboflavin, no gene assigned.
- Salicin [boundary] <=> Salicin [cytosol]. t_Salicin, no gene assigned.
- Sorbitol [boundary] <=> Sorbitol [cytosol]. t_Sorbitol, no gene assigned.
- Spermidine [boundary] <=> Spermidine [cytosol]. t_Spermidine, no gene assigned.
- Sucrose [boundary] <=> Sucrose [cytosol]. t_Sucrose, no gene assigned.
- Taurine [boundary] <=> Taurine [cytosol]. t_Taurine, no gene assigned.
- Thiamin [boundary] <=> Thiamin [cytosol]. t_Thiamin, no gene assigned.
- Thyminose [boundary] <=> Thyminose [cytosol]. t_Thyminose, no gene assigned.
- TRHL [boundary] <=> TRHL [cytosol]. t_TRHL, no gene assigned.
- Tryptamine [boundary] <=> Tryptamine [cytosol]. t_Tryptamine, no gene assigned.
- Tyramine [boundary] <=> Tyramine [cytosol]. t_Tyramine, no gene assigned.
- Uracil [boundary] <=> Uracil [cytosol]. t_Uracil, no gene assigned.
- Uridine [boundary] <=> Uridine [cytosol]. t_Uridine, no gene assigned.
- Ursin [boundary] <=> Ursin [cytosol]. t_Ursin, no gene assigned.
- Mn2+ [boundary] <=> Mn2+ [cytosol]. t_Mn2+, no gene assigned.
- Fumarate [boundary] <=> Fumarate [cytosol]. t_Fumarate, no gene assigned.
- Oxidized glutathione [boundary] <=> Oxidized glutathione [cytosol]. t_Oxidized glutathione, no gene assigned.
- Adenine [boundary] <=> Adenine [cytosol]. t_Adenine, no gene assigned.
- Nicotinamide [boundary] <=> Nicotinamide [cytosol]. t_Nicotinamide, no gene assigned.
- Co2+ [boundary] <=> Co2+ [cytosol]. t_Co2+, no gene assigned.
- D-Arabinose [boundary] <=> D-Arabinose [cytosol]. t_D-Arabinose, no gene assigned.
- D-Glutamate [boundary] <=> D-Glutamate [cytosol]. t_D-Glutamate, no gene assigned.
- Nitrate [boundary] <=> Nitrate [cytosol]. t_Nitrate, no gene assigned.
- Chorismate [boundary] <=> Chorismate [cytosol]. t_Chorismate, no gene assigned.
- Folate [boundary] <=> Folate [cytosol]. t_Folate, no gene assigned.
- N-Acetyl-D-mannosamine [boundary] <=> N-Acetyl-D-mannosamine [cytosol]. t_N-Acetyl-D-mannosamine, no gene assigned.
- Siroheme [boundary] <=> Siroheme [cytosol]. t_Siroheme, no gene assigned.
- Menaquinone 7 [boundary] <=> Menaquinone 7 [cytosol]. t_Menaquinone 7, no gene assigned.
- NADH [cytosol] + 5 H+ [cytosol] + Menaquinone 7 [cytosol] => NAD [cytosol] + mql7 [cytosol] + 4 H+ [extracellularC]. NADH dehydrogenase (menaquinone-7 & 4 protons) (EC 1.6.5.3), no gene assigned.
- NADH [cytosol] + 3 H+ [cytosol] + Menaquinone 7 [cytosol] => NAD [cytosol] + mql7 [cytosol] + 2 H+ [extracellularC]. NADH dehydrogenase (Menaquinone 7 & 2 protons), no gene assigned.
- 2-Demethylmenaquinone 8 [boundary] <=> 2-Demethylmenaquinone 8 [cytosol]. t_2-Demethylmenaquinone 8, no gene assigned.
- NADH [cytosol] + 2-Demethylmenaquinone 8 [cytosol] + H+ [extracellularC] => NAD [cytosol] + 2-Demethylmenaquinol 8 [cytosol]. NADH dehydrogenase (demethylmenaquinone-8 & 3 protons) (periplasm) (EC 1.6.5.3), no gene assigned.
- NADH [cytosol] + 3.8 H+ [cytosol] + 2-Demethylmenaquinone 8 [cytosol] => NAD [cytosol] + 2-Demethylmenaquinol 8 [cytosol] + 2.8 H+ [extracellularC]. NADH dehydrogenase (demethylmenaquinone-8 & 2.8 protons) (EC 1.6.5.3), no gene assigned.
- Menaquinone 8 [boundary] <=> Menaquinone 8 [cytosol]. t_Menaquinone 8, no gene assigned.
- NADH [cytosol] + 4 H+ [cytosol] + Menaquinone 8 [cytosol] => NAD [cytosol] + Menaquinol 8 [cytosol] + 3 H+ [extracellularC]. NADH dehydrogenase (menaquinone-8 & 3 protons) (periplasm) (EC 1.6.5.3), no gene assigned.
- NADH [cytosol] + 3 H+ [cytosol] + Menaquinone 8 [cytosol] => NAD [cytosol] + Menaquinol 8 [cytosol] + 2 H+ [extracellularC]. NADH dehydrogenase (menaquinone-8 & 2 protons) (EC 1.6.5.3), no gene assigned.
- Ubiquinone-8 [boundary] <=> Ubiquinone-8 [cytosol]. t_Ubiquinone-8, no gene assigned.
- 2-Oxobutyrate [boundary] <=> 2-Oxobutyrate [cytosol]. t_2-Oxobutyrate, no gene assigned.
- 3MOP [boundary] <=> 3MOP [cytosol]. t_3MOP, no gene assigned.
- Neu5Ac [boundary] <=> Neu5Ac [cytosol]. t_Neu5Ac, no gene assigned.
- Glycerol-3-phosphate [boundary] <=> Glycerol-3-phosphate [cytosol]. t_Glycerol-3-phosphate, no gene assigned.
- H+ [boundary] <=> H+ [cytosol]. t_H+, no gene assigned.
- indol [boundary] <=> indol [cytosol]. t_indol, no gene assigned.
- Nicotinamide ribonucleotide [boundary] <=> Nicotinamide ribonucleotide [cytosol]. t_Nicotinamide ribonucleotide, no gene assigned.
- PAN [boundary] <=> PAN [cytosol]. t_PAN, no gene assigned.
- Pyridoxal phosphate [boundary] <=> Pyridoxal phosphate [cytosol]. t_Pyridoxal phosphate, no gene assigned.
- Zn2+ [boundary] <=> Zn2+ [cytosol]. t_Zn2+, no gene assigned.
- 1,2-Diacyl-sn-glycerol dioctadecanoyl [boundary] <=> 1,2-Diacyl-sn-glycerol dioctadecanoyl [cytosol]. t_1,2-Diacyl-sn-glycerol dioctadecanoyl, no gene assigned.
- meso-2,6-Diaminopimelate [boundary] <=> meso-2,6-Diaminopimelate [cytosol]. t_meso-2,6-Diaminopimelate, no gene assigned.
- L-Serine [boundary] <=> L-Serine [cytosol]. t_L-Serine, no gene assigned.
- D-Fructose [boundary] <=> D-Fructose [cytosol]. t_D-Fructose, no gene assigned.
- D-Mannose [boundary] <=> D-Mannose [cytosol]. t_D-Mannose, no gene assigned.
- L-Rhamnose [boundary] <=> L-Rhamnose [cytosol]. t_L-Rhamnose, no gene assigned.
- beta D-Galactose [boundary] <=> beta D-Galactose [cytosol]. t_beta D-Galactose, no gene assigned.
- L-Fucose [boundary] <=> L-Fucose [cytosol]. t_L-Fucose, no gene assigned.
- Arabinan [boundary] <=> Arabinan [cytosol]. t_Arabinan, no gene assigned.
- Starch [boundary] <=> Starch [cytosol]. t_Starch, no gene assigned.
- octanoate [boundary] <=> octanoate [cytosol]. t_octanoate, no gene assigned.
- Melibiose [boundary] <=> Melibiose [cytosol]. t_Melibiose, no gene assigned.
- Linolenate [boundary] <=> Linolenate [cytosol]. t_Linolenate, no gene assigned.
- Amylose [boundary] <=> Amylose [cytosol]. t_Amylose, no gene assigned.
- Linoleate [boundary] <=> Linoleate [cytosol]. t_Linoleate, no gene assigned.
- Melitose [boundary] <=> Melitose [cytosol]. t_Raffinose_Melitose, no gene assigned.
- Isovaleric acid [boundary] <=> Isovaleric acid [cytosol]. t_Isovaleric_acid, no gene assigned.
- H2O2 [boundary] <=> H2O2 [cytosol]. t_H2O2, no gene assigned.
- NADH [cytosol] + 4 H+ [cytosol] + Ubiquinone-8 [cytosol] => NAD [cytosol] + Ubiquinol-8 [cytosol] + 3 H+ [extracellularC]. NADH dehydrogenase (ubiquinone-8 & 3 protons) (periplasm) (EC 1.6.5.3), no gene assigned.
- QH2 [cytosol] => Q [cytosol] + 2 H+ [extracellularC]. NADH:ubiquinone oxidoreductase (EC 1.6.5.3, 1.6.99.3), no gene assigned.
- NADH [cytosol] + 5 H+ [cytosol] + Ubiquinone-8 [cytosol] => NAD [cytosol] + Ubiquinol-8 [cytosol] + 4 H+ [extracellularC]. NADH dehydrogenase (ubiquinone-8 & 4 protons) (EC 1.6.5.3), no gene assigned.
- NADH [cytosol] + 5 H+ [cytosol] + methylmenaquinone 7 [cytosol] => NAD [cytosol] + methymenaquinol 7 [cytosol] + 4 H+ [extracellularC]. NADH dehydrogenase (methylmenaquinone-7 & 4 protons) (EC 1.6.5.3), no gene assigned.
- NADH [cytosol] + 4.5 H+ [cytosol] + Ubiquinone-8 [cytosol] => NAD [cytosol] + Ubiquinol-8 [cytosol] + 3.5 H+ [extracellularC]. NADH dehydrogenase (ubiquinone-8 & 3.5 protons) (EC 1.6.5.3), no gene assigned.
- Sulfite [boundary] <=> Sulfite [cytosol]. t_Sulfite, no gene assigned.
- N2 [boundary] <=> N2 [cytosol]. t_Nitrogen, no gene assigned.

Subsystem: Transport